L-lysine biosynthesis via AAA pathway in Allosediminivita pacifica

Class: Amino-acid biosynthesis. Proteins placed by automatic annotation (unreviewed entries).

Sub-pathway: L-lysine from L-alpha-aminoadipate (fungal route)
Step 3 of 3: saccharopine dehydrogenase (NAD(+), L-lysine-forming) (EC 1.5.1.7). Genes: C8N44_12434 (A0A2T6AJ42)
  L-saccharopine + NAD(+) + H2O = L-lysine + 2-oxoglutarate + NADH + H(+) [RHEA:12440]
